MapMan bin: Cell cycle organisation > cytokinesis > cell-plate formation > SNARE cell-plate vesicle fusion complex > Qb-SNARE component NPSN11
Species: Daucus carota
Database: MapMan bin assignment (PLAZA 5.0)
Identifier: 13.4.2.3.2
Parent bin: Cell cycle organisation > cytokinesis > cell-plate formation > SNARE cell-plate vesicle fusion complex

Genes assigned to this bin (1):
- DCAR_004515
